Chromatin organisation > nucleosome remodeling > SWI/SNF chromatin remodeling complexes > plant-specific components > component LFR
Solanum tuberosum, MapMan bin assignment (PLAZA 5.0)

Identifier: 12.4.1.3.1
Parent bin: Chromatin organisation > nucleosome remodeling > SWI/SNF chromatin remodeling complexes > plant-specific components

Genes assigned to this bin (2):
- LOC102582931 (armadillo repeat-containing protein LFR-like)
- LOC102594360 (armadillo repeat-containing protein LFR-like)
